One subsystem of 9627 (GEMsforTrophicLevels), a genome-scale metabolic model of Vulpes vulpes: 44 reactions and 12 genes.

1. HMR_8275, EC 2.4.1.206
   LacCer pool + UDP-N-acetylglucosamine => H+ + lc3Cer + UDP  (Golgi apparatus)
   Genes: B3GNT5

2. HMR_8276, EC 2.4.1.-
   lc3Cer + UDP-galactose => H+ + lc4Cer + UDP  (Golgi apparatus)
   Genes: B3GALT5

3. HMR_8262, EC 2.4.1.69
   GDP-L-fucose + lc4Cer => GDP + H+ + type I H glycolipid  (Golgi apparatus)
   Genes: FUT1

4. HMR_8263
   type I H glycolipid + UDP-N-acetyl-D-galactosamine => H+ + type I A glycolipid + UDP  (Golgi apparatus)
   Genes: ENSVVUG00000027281

5. HMR_8267, EC 2.4.1.40
   type I H glycolipid + UDP-galactose => H+ + type I B glycolipid + UDP  (Golgi apparatus)
   Genes: ENSVVUG00000027281

6. HMR_8318, EC 2.4.99.6
   CMP-N-acetylneuraminate + lc4Cer => acngalacglcgalgluside heparan sulfate + CMP + H+  (Golgi apparatus)
   Genes: ST3GAL3 or ST3GAL4

7. HMR_8277, EC 2.4.1.-
   lc3Cer + UDP-galactose => H+ + lactoneotetraosylceramide + UDP  (Golgi apparatus)
   Genes: B3GNT3

8. HMR_8278, EC 2.4.1.-
   lactoneotetraosylceramide + UDP-N-acetylglucosamine => H+ + nLc5Cer + UDP  (Golgi apparatus)
   Genes: B3GNT2

9. HMR_8279, EC 2.4.1.-
   nLc5Cer [Golgi apparatus] + UDP-galactose [Golgi apparatus] => H+ [Golgi apparatus] + nLc6Cer [cytosol] + UDP [Golgi apparatus]
   Genes: B3GNT3

10. UDP-GlcNac:Betagal Beta-1, 3-N-Acetylglucosaminyltransferase 3, Golgi Apparatus
   nLc5Cer + UDP-galactose => H+ + nLc6Cer + UDP  (Golgi apparatus)
   Genes: B3GNT3
   Evidence: PMID 10072769

11. HMR_8291, EC 2.4.1.69
   GDP-L-fucose + nLc6Cer => GDP + H+ + VI2Fuc-nLc6  (Golgi apparatus)
   Genes: FUT1

12. HMR_8292, EC 2.4.1.40
   UDP-N-acetyl-D-galactosamine + VI2Fuc-nLc6 => acgalfucgalacglcgal14acglcgalgluside heparan sulfate + H+ + UDP  (Golgi apparatus)
   Genes: ENSVVUG00000027281

13. HMR_8293, EC 2.4.1.-
   acgalfucgalacglcgal14acglcgalgluside heparan sulfate + UDP-galactose => galacgalfucgalacglcgal14acglcgalgluside heparan sulfate + H+ + UDP  (Golgi apparatus)
   Genes: B3GNT3

14. HMR_8294, EC 2.4.1.69
   galacgalfucgalacglcgal14acglcgalgluside heparan sulfate + GDP-L-fucose => fucgalacgalfucgalacglcgal14acglcgalgluside heparan sulfate + GDP + H+  (Golgi apparatus)
   Genes: FUT1

15. HMR_8295, EC 2.4.1.40
   fucgalacgalfucgalacglcgal14acglcgalgluside heparan sulfate + UDP-N-acetyl-D-galactosamine => H+ + type IIIAb + UDP  (Golgi apparatus)
   Genes: ENSVVUG00000027281

16. HMR_8298, EC 2.4.1.40
   UDP-galactose + VI2Fuc-nLc6 => galfucgalacglcgal14acglcgalgluside heparan sulfate + H+ + UDP  (Golgi apparatus)
   Genes: ENSVVUG00000027281

17. HMR_8330, EC 2.4.1.-
   GDP-L-fucose + VI2Fuc-nLc6 => fucfucgalacglcgal14acglcgalgluside heparan sulfate + GDP + H+  (Golgi apparatus)
   Genes: FUT9

18. HMR_8331, EC 2.4.1.-
   fucfucgalacglcgal14acglcgalgluside heparan sulfate + GDP-L-fucose => fucfucfucgalacglcgal14acglcgalgluside heparan sulfate + GDP + H+  (Golgi apparatus)
   Genes: FUT9

19. HMR_8305
   nLc6Cer + UDP-N-acetylglucosamine => H+ + nLc7Cer + UDP  (Golgi apparatus)
   Genes: B3GNT2

20. HMR_8306, EC 2.4.1.-
   nLc7Cer + UDP-galactose => H+ + nLc8Cer + UDP  (Golgi apparatus)
   Genes: B3GNT3

21. HMR_8307, EC 2.4.1.-
   GDP-L-fucose + nLc8Cer => fucgalacglc13galacglcgal14acglcgalgluside heparan sulfate + GDP + H+  (Golgi apparatus)
   Genes: FUT9

22. HMR_8308, EC 2.4.1.-
   fucgalacglc13galacglcgal14acglcgalgluside heparan sulfate + GDP-L-fucose => fucfucgalacglc13galacglcgal14acglcgalgluside heparan sulfate + GDP + H+  (Golgi apparatus)
   Genes: FUT9

23. HMR_8309, EC 2.4.1.-
   fucfucgalacglc13galacglcgal14acglcgalgluside heparan sulfate + GDP-L-fucose => fucfucfucgalacglc13galacglcgal14acglcgalgluside heparan sulfate + GDP + H+  (Golgi apparatus)
   Genes: FUT9

24. HMR_8316, EC 2.4.1.150
   nLc6Cer + UDP-N-acetylglucosamine => G00077 + H+ + UDP  (Golgi apparatus)
   Genes: ENSVVUG00000004235

25. HMR_8317, EC 2.4.1.-
   G00077 [Golgi apparatus] + UDP-galactose [Golgi apparatus] => H+ [cytosol] + iso-nLc8Cer [cytosol] + UDP [Golgi apparatus]
   Genes: B3GNT3

26. UDP-GlcNac:Betagal Beta-1, 3-N-Acetylglucosaminyltransferase 3, Golgi Apparatus
   G00077 + UDP-galactose => H+ + UDP + I-Antigen  (Golgi apparatus)
   Genes: B3GNT3
   Evidence: PMID 10072769

27. Galactoside 2-Alpha-L-Fucosyltransferase 1, EC 2.4.1.69
   2 GDP-L-fucose + I-Antigen => fucfucgalacglcgalacglcgal14acglcgalgluside heparan sulfate + 2 GDP + 2 H+  (Golgi apparatus)
   Genes: FUT1
   Evidence: PMID 2118655

28. HMR_8302, EC 2.4.1.40
   fucfucgalacglcgalacglcgal14acglcgalgluside heparan sulfate + 2 UDP-galactose => galgalfucfucgalacglcgalacglcgal14acglcgalgluside heparan sulfate + 2 H+ + 2 UDP  (Golgi apparatus)
   Genes: ENSVVUG00000027281

29. HMR_8332, EC 2.4.1.-
   GDP-L-fucose + nLc6Cer => GDP + H+ + V3Fuc-nLc6Cer  (Golgi apparatus)
   Genes: FUT9

30. HMR_8333, EC 2.4.1.-
   GDP-L-fucose + V3Fuc-nLc6Cer => fucfuc132galacglcgal14acglcgalgluside heparan sulfate + GDP + H+  (Golgi apparatus)
   Genes: FUT9

31. HMR_8334, EC 2.4.1.-
   GDP-L-fucose + nLc6Cer => GDP + H+ + III3Fuc-nLc6Cer  (Golgi apparatus)
   Genes: FUT9

32. HMR_8337, EC 2.4.99.10
   CMP-N-acetylneuraminate + nLc6Cer => CMP + H+ + VI3NeuAc-nLc6Cer  (Golgi apparatus)
   Genes: ST3GAL6

33. HMR_8280, EC 2.4.1.69
   GDP-L-fucose + lactoneotetraosylceramide => GDP + H+ + type II H glycolipid  (Golgi apparatus)
   Genes: FUT1

34. HMR_8281, EC 2.4.1.40
   type II H glycolipid + UDP-galactose => galfuc12gal14acglcgalgluside heparan sulfate + H+ + UDP  (Golgi apparatus)
   Genes: ENSVVUG00000027281

35. HMR_8284, EC 2.4.1.40
   type II H glycolipid + UDP-N-acetyl-D-galactosamine => acgalfuc12gal14acglcgalgluside heparan sulfate + H+ + UDP  (Golgi apparatus)
   Genes: ENSVVUG00000027281

36. HMR_8285, EC 2.4.1.-
   acgalfuc12gal14acglcgalgluside heparan sulfate + UDP-galactose => galacgalfuc12gal14acglcgalgluside heparan sulfate + H+ + UDP  (Golgi apparatus)
   Genes: B3GNT3

37. HMR_8286, EC 2.4.1.69
   galacgalfuc12gal14acglcgalgluside heparan sulfate + GDP-L-fucose => GDP + H+ + type III H glycolipid  (Golgi apparatus)
   Genes: FUT1

38. HMR_8288, EC 2.4.1.40
   type III H glycolipid + UDP-N-acetyl-D-galactosamine => H+ + type III A glycolipid + UDP  (Golgi apparatus)
   Genes: ENSVVUG00000027281

39. HMR 8287, EC 2.4.1.-
   GDP-L-fucose + type II H glycolipid => GDP + glycolipid + H+  (Golgi apparatus)
   Genes: FUT9

40. Alpha- (1, 3)-Fucosyltransferase, EC 2.4.1.152
   GDP-L-fucose + type II H glycolipid => GDP + H+ + Ley Glycolipid  (Golgi apparatus)
   Genes: FUT9
   Evidence: PMID 10386598

41. HMR_8322, EC 2.4.1.-
   GDP-L-fucose + lactoneotetraosylceramide => GDP + H+ + lacto-N-fucopentaosyl-III-ceramide  (Golgi apparatus)
   Genes: FUT9

42. HMR_8325, EC 2.4.99.10
   CMP-N-acetylneuraminate + lactoneotetraosylceramide => CMP + H+ + sialyl-3-paragloboside  (Golgi apparatus)
   Genes: ST3GAL6

43. HMR_8326, EC 2.4.1.-
   GDP-L-fucose + sialyl-3-paragloboside => GDP + H+ + IV3NeuAc,III3Fuc-nLc4Cer  (Golgi apparatus)
   Genes: FUT9

44. HMR_8327, EC 2.4.99.-
   CMP-N-acetylneuraminate + sialyl-3-paragloboside => 3,8-LD1 + CMP + H+  (Golgi apparatus)
   Genes: ST8SIA5

Subsystem: Blood group biosynthesis